Organism: Micromonas commoda
Source: MapMan bin assignment (PLAZA 5.0)

Genes assigned to this bin (1):
- MCO08G099

MapMan bin: Cellular respiration > oxidative phosphorylation > cytochrome c oxidase complex > core components > component COX6a
Identifier: 2.4.5.1.6
Parent bin: Cellular respiration > oxidative phosphorylation > cytochrome c oxidase complex > core components
